MapMan bin: Nucleotide metabolism > pyrimidines > catabolism > 5'-nucleotidase
Species: Gossypium hirsutum
Database: MapMan bin assignment (PLAZA 5.0)
Identifier: 6.2.4.1
Parent bin: Nucleotide metabolism > pyrimidines > catabolism

Genes assigned to this bin (2):
- Gohir.A05G286300
- Gohir.D05G287300
